Organism: Cardamine hirsuta
Source: MapMan bin assignment (PLAZA 5.0)

Genes assigned to this bin (1):
- CARHR089940

MapMan bin: Chromatin organisation > DNA methylation > ROS1-mediated DNA demethylation > ROS1-recruitment complex > component IDM1
Identifier: 12.5.3.2.2
Parent bin: Chromatin organisation > DNA methylation > ROS1-mediated DNA demethylation > ROS1-recruitment complex
